Glycerol degradation via glycerol kinase pathway in Kocuria tytonis

Class: Polyol metabolism. Proteins placed by automatic annotation (unreviewed entries).

Sub-pathway: sn-glycerol 3-phosphate from glycerol
Step 1 of 1: glycerol kinase (EC 2.7.1.30). Genes: glpK (C1C97_001305, A0A495A8M7)
  glycerol + ATP = sn-glycerol 3-phosphate + ADP + H(+) [RHEA:21644]
